Phospholipid metabolism in Lucilia cuprina

Class: Lipid metabolism. Proteins placed by automatic annotation (unreviewed entries).

Other members. Genes: FF38_01203 (A0A0L0BUR9), FF38_02116 (A0A0L0C849)
